Organism: Pseudofrankia inefficax EuI1c, genome GCF_000166135.1 (Actinomycetota); 9 of 10 orthologous groups of one pathway present.

- PyrB, Asparta (COG0540; Hte carbamoyltransferase, catalytic subunit): FRAEUI1C_RS08315 (WP_013422854.1, 339 aa)
- AllB, Dihydroorotase (COG0044; EC 3.5.2.3): FRAEUI1C_RS08320 (WP_013422855.1, 456 aa), FRAEUI1C_RS15665 (WP_013424287.1, 460 aa), FRAEUI1C_RS29245 (WP_013426989.1, 465 aa), FRAEUI1C_RS29460 (WP_041261719.1, 468 aa)
  (S)-dihydroorotate + H2O = N-carbamoyl-L-aspartate + H(+)
- PyrD, Dihydroorotate dehydrogenase (COG0167; EC 1.3.5.2): FRAEUI1C_RS09655 (WP_013423110.1, 306 aa)
  (S)-dihydroorotate + a quinone = orotate + a quinol
- PyrE, Orotate phosphoribosyltransferase (COG0461; EC 2.4.2.10): FRAEUI1C_RS31065 (WP_013427345.1, 178 aa)
  orotidine 5'-phosphate + diphosphate = orotate + 5-phospho-alpha-D-ribose 1-diphosphate
- PyrF, Orotidine-5'-phosphate decarboxylase (COG0284; EC 4.1.1.23): FRAEUI1C_RS08340 (WP_013422859.1, 261 aa)
  orotidine 5'-phosphate + H(+) = UMP + CO2
- Adk, Adenylate kinase (COG0563; EC 2.7.4.3): FRAEUI1C_RS03420 (WP_013421884.1, 217 aa), FRAEUI1C_RS14935 (WP_049806910.1, 200 aa), FRAEUI1C_RS30840 (WP_013427306.1, 217 aa), FRAEUI1C_RS38615 (WP_232425113.1, 252 aa)
  AMP + ATP = 2 ADP
- PyrH, Uridylate kinase (COG0528; EC 2.7.4.22): FRAEUI1C_RS05435 (WP_013422276.1, 259 aa)
  UMP + ATP = UDP + ADP
- Ndk, Nucleoside diphosphate kinase (COG0105; EC 2.7.4.6): FRAEUI1C_RS09740 (WP_013423125.1, 138 aa)
  (1) a ribonucleoside 5'-diphosphate + ATP = a ribonucleoside 5'-triphosphate + ADP. (2) a 2'-deoxyribonucleoside 5'-diphosphate + ATP = a 2'-deoxyribonucleoside 5'-triphosphate + ADP
- PyrG, CTP synthase (UTP-ammonia lyase) (COG0504; EC 6.3.4.2): FRAEUI1C_RS08600 (WP_013422907.1, 575 aa), FRAEUI1C_RS23415 (WP_013425831.1, 264 aa)
  UTP + L-glutamine + ATP + H2O = CTP + L-glutamate + ADP + phosphate + 2 H(+)
Not found in this genome: PyrC (COG0418)

Pathway or system: Pyrimidine biosynthesis.
